AGORA2 Salinibacterium amurskyense DSM 16400, a genome-scale metabolic model of Salinibacterium amurskyense DSM 16400: subsystems with one or two reactions

Carbon fixation pathways in prokaryotes
- 3-hydroxypropanoyl-CoA(4-) ⇌ Water + acryloyl-CoA(4-) in the cytosol. 3-Hydroxypropionyl-CoA hydro-lyase, encoded by CLV85_RS07335 or CLV85_RS12325.

Biotin metabolism
- Holocarboxylase (biotin covalent bound to Lys residue of apoC) + ATP + Bicarbonate → ADP + Carboxybiotin-carboxyl-carrier protein + proton + hydrogenphosphate in the cytosol. biotin-carboxyl-carrier-protein:carbon-dioxide ligase (ADP-forming), encoded by unknown gene and CLV85_RS04725 and CLV85_RS04725 and unknown gene.

Aminobenzoate degradation
- Benzamide + Water → benzoate + Ammonium in the cytosol. Acylamide aminohydrolase (EC 3.5.1.4), encoded by CLV85_RS11745.

Others
- NG,NG-Dimethyl-L-arginine + Water ⇌ L-citrulline + Dimethylamine in the cytosol. NG,NG-Dimethyl-L-arginine dimethylamidohydrolase (EC 3.5.3.18), encoded by CLV85_RS00480 or CLV85_RS03940.
- Water + Peptide-L-methionine + Oxidized thioredoxin ⇌ Peptide-L-methionine (R)-S-oxide + Reduced thioredoxin in the cytosol. Peptide-methionine thioredoxin-disulfide S-oxidoreductase, encoded by CLV85_RS04445.

Nucleotide sugar metabolism
- dTTP + D-Glucose 1-phosphate + proton → dTDP-glucose(2-) + Diphosphate in the cytosol. Glucose-1-Phosphate Thymidylyltransferase (EC 2.7.7.24), encoded by CLV85_RS04835.
- dTDP-glucose(2-) → dTDP-4-dehydro-6-deoxy-alpha-D-glucose(2-) + Water in the cytosol. DTDPglucose 4, 6-Dehydratase (EC 4.2.1.46), encoded by CLV85_RS04810.

tRNA Charging
- L-Glutamyl-tRNA(Glu) + proton + Nicotinamide adenine dinucleotide phosphate - reduced → L-Glutamate 1-semialdehyde + Nicotinamide adenine dinucleotide phosphate + tRNA (Glu) in the cytosol. glutamyl-tRNA reductase (EC 1.2.1.70), encoded by CLV85_RS00825.
- ATP + L-glutamate + tRNA (Glu) → AMP + L-Glutamyl-tRNA(Glu) + Diphosphate in the cytosol. Glutamyl-tRNA synthetase (EC 6.1.1.17), encoded by CLV85_RS05225.

Tetrahydrobiopterin metabolism
- GTP + Water → 7,8-dihydroneopterin 3-triphosphate(4-) + Formate + proton in the cytosol. GTP Cyclohydrolase I (EC 3.5.4.16), encoded by CLV85_RS02830.

Ascorbate and aldarate metabolism
- L-ascorbate + proton ⇌ L-xylo-Hexulonolactone in the cytosol. L-gulono-1,4-lactone oxidase (EC 1.1.3.8), encoded by CLV85_RS11075.
- L-gulono-1,4-lactone + O2 → Hydrogen peroxide + L-xylo-Hexulonolactone in the cytosol. L-gulono-1,4-lactone oxidase (EC 1.1.3.8), encoded by CLV85_RS11075.

Miscellaneous
- Carbon dioxide + Water ⇌ proton + Bicarbonate in the cytosol. Carboxylic Acid Dissociation (EC 4.2.1.1), encoded by CLV85_RS11175.

Biosynthesis of siderophore group nonribosomal peptides
- Water + Isochorismate → 2,3-Dihydro-2,3-dihydroxybenzoate + Pyruvate in the cytosol. isochorismatase (EC 3.3.2.1), encoded by CLV85_RS04100.

Squalene and cholesterol synthesis
- Isopentenyl diphosphate ⇌ Dimethylallyl diphosphate in the cytosol. Isopentenyl-Diphosphate D-Isomerase (EC 5.3.3.2), encoded by CLV85_RS01855.

Benzoate degradation
- 5-Oxo-4,5-dihydrofuran-2-acetate + Water → 3-Oxoadipate + proton in the cytosol. 3-oxoadipate enol-lactone hydrolase (EC 3.1.1.24), encoded by CLV85_RS12700.

Oxidative phosphorylation
- Water + Diphosphate → proton + 2 hydrogenphosphate in the cytosol. Inorganic Diphosphatase (EC 3.6.1.1), encoded by CLV85_RS02805.

Lipoate metabolism
- ATP + Lipoate ⇌ lipoyl-AMP(1-) + Diphosphate in the cytosol. RE1944 (EC 2.3.1.65), encoded by CLV85_RS00185.

Lipopolysaccharide biosynthesis
- dTDP-4-dehydro-6-deoxy-L-mannose(2-) + proton + Nicotinamide adenine dinucleotide phosphate - reduced ⇌ dTDP-L-rhamnose + Nicotinamide adenine dinucleotide phosphate in the cytosol. dTDP-4-dehydrorhamnose reductase, reversible (EC 1.1.1.133), encoded by CLV85_RS04805.

Sulfur metabolism
- proton + Nicotinamide adenine dinucleotide phosphate - reduced + Oxidized thioredoxin ⇌ Nicotinamide adenine dinucleotide phosphate + Reduced thioredoxin in the cytosol. Thioredoxin reductase (EC 1.8.1.9), encoded by CLV85_RS01205 or CLV85_RS08775 or CLV85_RS05230 or CLV85_RS08765.